Tetrahydrofolate biosynthesis in Stackebrandtia endophytica

Class: Cofactor biosynthesis. Proteins placed by automatic annotation (unreviewed entries).

Sub-pathway: 2-amino-4-hydroxy-6-hydroxymethyl-7,8-dihydropteridine diphosphate from 7,8-dihydroneopterin triphosphate
Step 3 of 4: dihydroneopterin aldolase (EC 4.1.2.25). Genes: FB566_3206 (A0A543AYI8)
  7,8-dihydroneopterin = 6-hydroxymethyl-7,8-dihydropterin + glycolaldehyde [RHEA:10540]
Step 4 of 4: 2-amino-4-hydroxy-6-hydroxymethyldihydropteridine diphosphokinase (EC 2.7.6.3). Genes: FB566_3207 (A0A543AYJ0)
  6-hydroxymethyl-7,8-dihydropterin + ATP = (7,8-dihydropterin-6-yl)methyl diphosphate + AMP + H(+) [RHEA:11412]
